A KEGG organism pathway
Organism: Ewingella americana (Prokaryotes > Bacteria > Enterobacteria > Ewingella)
Projected from a reference pathway through KEGG orthologs, so not all of it need apply to this organism.
Only part of this genome's gene assignments is listed here.

Genes
* dnaK (GXP68_17715): molecular chaperone DnaK [K04043]
* groL (GXP68_19590): chaperonin GroEL [K04077; EC 5.6.1.7]
* htpG (GXP68_04785): molecular chaperone HtpG [K04079]
* GXP68_11045: gamma-glutamylcyclotransferase [K07232; EC 4.3.2.7]

This pathway is Integrated stress response (ISR) signaling pathway - Ewingella americana.
KEGG pathway eame04156
Class: Cellular Processes > Cell growth and death
